Propanoate metabolism - Plautia stali symbiont
KEGG pathway psts00640
Organism: Plautia stali symbiont (Prokaryotes > Bacteria > Enterobacteria > unclassified Enterobacteriaceae)
Genes are placed on KEGG's reference pathway by orthology. The organism may not use every step.
Only part of this genome's gene assignments is listed here.
Class: Metabolism > Carbohydrate metabolism

Reactions
* 3-Oxopropanoate => Acetyl-CoA. 3-Oxopropanoate + CoA + NAD+ <=> Acetyl-CoA + CO2 + NADH + H+ (R00705, EC 1.2.1.18, 1.2.1.27). Catalysed by malonate-semialdehyde dehydrogenase (acetylating) / methylmalonate-semialdehyde dehydrogenase: mmsA (E05_22320).
* 3-Oxopropanoate => Acetyl-CoA. 3-Oxopropanoate + CoA + NADP+ <=> Acetyl-CoA + CO2 + NADPH + H+ (R00706, EC 1.2.1.18). Catalysed by malonate-semialdehyde dehydrogenase (acetylating) / methylmalonate-semialdehyde dehydrogenase: mmsA.
* (Z)-But-2-ene-1,2,3-tricarboxylate <=> (2S,3R)-3-Hydroxybutane-1,2,3-tricarboxylate. (2S,3R)-3-Hydroxybutane-1,2,3-tricarboxylate <=> (Z)-But-2-ene-1,2,3-tricarboxylate + H2O (R04425, EC 4.2.1.99). Catalysed by aconitate hydratase 2 / 2-methylisocitrate dehydratase: E05_02370; aconitate hydratase A / 2-methylisocitrate dehydratase: E05_16320.
* Propanoyl-CoA <=> Propionyladenylate. Propionyladenylate + CoA <=> AMP + Propanoyl-CoA (R00926, EC 6.2.1.1). Catalysed by acetyl-CoA synthetase: E05_43920.
* Propionyladenylate <=> Propanoate. ATP + Propanoate <=> Diphosphate + Propionyladenylate (R01354, EC 6.2.1.1). Catalysed by acetyl-CoA synthetase: E05_43920.
* Propanoyl phosphate <=> Propanoyl-CoA. Propanoyl-CoA + Orthophosphate <=> Propanoyl phosphate + CoA (R00921, EC 2.3.1.8). Catalysed by phosphate acetyltransferase: E05_23210.
* 2-Oxobutanoate <=> Propanoyl-CoA. 2-Oxobutanoate + CoA <=> Propanoyl-CoA + Formate (R06987, EC 2.3.1.54). Catalysed by formate C-acetyltransferase: E05_10500.
* Enzyme N6-(dihydrolipoyl)lysine => Enzyme N6-(lipoyl)lysine. Enzyme N6-(dihydrolipoyl)lysine + NAD+ <=> Enzyme N6-(lipoyl)lysine + NADH + H+ (R07618, EC 1.8.1.4). Catalysed by dihydrolipoyl dehydrogenase: E05_02360.
* Propanoate <=> Propanoyl phosphate. ATP + Propanoate <=> ADP + Propanoyl phosphate (R01353, EC 2.7.2.1). Catalysed by acetate kinase: E05_23220.
* Propenoyl-CoA => Propanoyl-CoA. Propanoyl-CoA + NADP+ <=> Propenoyl-CoA + NADPH + H+ (R00919, EC 1.3.1.-). Catalysed by acrylyl-CoA reductase (NADPH): E05_39500.
* beta-Alanine <=> 3-Oxopropanoate. beta-Alanine + 2-Oxoglutarate <=> 3-Oxopropanoate + L-Glutamate (R00908, EC 2.6.1.19). Catalysed by 4-aminobutyrate aminotransferase: E05_23200.
* Acetyl-CoA => Malonyl-CoA. ATP + Acetyl-CoA + HCO3- <=> ADP + Orthophosphate + Malonyl-CoA (R00742, EC 6.4.1.2). Catalysed by acetyl-CoA carboxylase, biotin carboxylase subunit: accC (E05_29360); acetyl-CoA carboxylase carboxyl transferase subunit alpha: E05_03150; acetyl-CoA carboxylase carboxyl transferase subunit beta: E05_22950; acetyl-CoA carboxylase biotin carboxyl carrier protein: E05_29370.
* (S)-Methylmalonate semialdehyde => Propanoyl-CoA. (S)-Methylmalonate semialdehyde + CoA + NAD+ <=> Propanoyl-CoA + CO2 + NADH + H+ (R00935, EC 1.2.1.27). Catalysed by malonate-semialdehyde dehydrogenase (acetylating) / methylmalonate-semialdehyde dehydrogenase: mmsA.
* Succinate <=> Succinyl-CoA. ATP + Succinate + CoA <=> ADP + Orthophosphate + Succinyl-CoA (R00405, EC 6.2.1.5). Catalysed by succinyl-CoA synthetase alpha subunit: sucD (E05_08220); succinyl-CoA synthetase beta subunit: sucC (E05_08210).
